Pathway: Glutamatergic synapse - Rousettus aegyptiacus (Egyptian rousette)
KEGG pathway ray04724
Organism: Rousettus aegyptiacus (Egyptian rousette) (Eukaryotes > Animals > Mammals > Chiroptera)
Derived from the reference map by orthology, which does not show that the pathway is active here.
Class: Organismal Systems > Nervous system

Glutamate is the major excitatory neurotransmitter in the mammalian central nervous system(CNS). Glutamate is packaged into synaptic vesicles in the presynaptic terminal. Once released into the synaptic cleft, glutamate acts on postsynaptic ionotropic glutamate receptors (iGluRs) to mediate fast excitatory synaptic transmission. Glutamate can also act on metabotropic glutamate receptors (mGluRs) and exert a variety of modulatory effects through their coupling to G proteins and the subsequent recruitment of second messenger systems. Presynaptically localized Group II and Group III mGluRs are thought to represent the classical inhibitory autoreceptor mechanism that suppresses excess glutamate release. After its action on these receptors, glutamate can be removed from the synaptic cleft by EAATs located either on the presynaptic terminal, neighboring glial cells, or the postsynaptic neuron. In glia, glutamate is converted to glutamine, which is then transported back to the presynaptic terminal and converted back to glutamate.

[Interactions and regulation (reference wiring, genes placed by orthology)]
* GRM7 activates GNAI2 group (GNAI2, GNAI3, GNAI1, GNAO1, GNB1, GNB2, GNB3, GNB4, GNB5, GNG2, GNG3, GNG4, GNG5, GNG7, GNG8, GNG10, GNG11, GNG14, GNG12, GNG13, GNGT1, GNGT2).
* GNAI2 group activates KCNJ3.
* GNAI2 group inhibits ADCY1 group (ADCY1, ADCY2, ADCY3, ADCY4, ADCY5, ADCY6, ADCY7, ADCY8, ADCY9) and CACNA1A.
* ADCY1 group activates 3',5'-Cyclic AMP.
* 3',5'-Cyclic AMP activates PRKACB/PRKACA.
* KCNJ3 inhibits CACNA1A.
* LZTS3 binds SHANK3/SHANK1/SHANK2.
* SHANK3/SHANK1/SHANK2 binds HOMER1/HOMER3/HOMER2.
* HOMER1/HOMER3/HOMER2 binds HOMER1/HOMER3/HOMER2.
* HOMER1/HOMER3/HOMER2 binds GRM1/GRM5.
* GRM1/GRM5 activates GRIN1 group (GRIN1, GRIN2A, GRIN2B, GRIN2C, GRIN2D, GRIN3A, GRIN3B), TRPC1, GNAQ and GNAS/107500068 [GNAS].
* GRM1/GRM5 binds HOMER1/HOMER3/HOMER2.
* GRM1/GRM5 binds NCDN.
* GRIN1 group binds DLG4.
* DLG4 binds DLGAP1.
* DLGAP1 binds SHANK3/SHANK1/SHANK2.
* GNAS/107500068 [GNAS] activates ADCY1 group.
* ADCY1 group activates L-Glutamine.
* L-Glutamine activates PRKACB/PRKACA.
* GNAQ activates PLCB3 group (PLCB3, PLCB1, PLCB2, PLCB4).
* PLCB3 group activates D-myo-Inositol 1,4,5-trisphosphate and Diacylglycerol.
* Diacylglycerol activates PRKCA/PRKCB/PRKCG.
* PRKCA/PRKCB/PRKCG activates PLA2G4E group (PLA2G4E, PLA2G4B, PLA2G4F, PLA2G4D, PLA2G4A), PLD2/PLD1 and MAPK1/MAPK3.
* D-myo-Inositol 1,4,5-trisphosphate activates ITPR1/ITPR2/ITPR3.
* HOMER1/HOMER3/HOMER2 binds ITPR1/ITPR2/ITPR3.
* PPP3CC group (PPP3CC, PPP3CB, PPP3CA, PPP3R2, PPP3R1) activates GRM1/GRM5.
* L-Glutamate activates GRM5, GRM3, GRM4/GRM8, GRM2/GRM3, GRIK1 group (GRIK1, GRIK2, GRIK3, GRIK4, GRIK5), GRIA1 group (GRIA1, GRIA2, GRIA3, GRIA4), GRIN1 group, GRM1/GRM5, GRM4/GRM6 and GRM7/GRM8.
* GRM2/GRM3 activates GNAI2 group and GRK3/GRK2.
* GRM4/GRM8 activates GNAI2 group.
* GRM2/GRM3 activates GNAI3 group (GNAI2, GNAI3, GNAI1, GNAO1).
* GNAI3 group inhibits ADCY1 group.
* GRM7/GRM8 activates GNAI3 group.
* GRM4/GRM6 activates GNAI3 group.
* Calcium cation activates PRKCA/PRKCB/PRKCG.

[Genes]
* PLCB3 (107497081): 1-phosphatidylinositol 4,5-bisphosphate phosphodiesterase beta-3 [K05858; EC 3.1.4.11]
* HOMER1 (107497224): homer protein homolog 1 [K15010]
* ITPR2 (107497427): inositol 1,4,5-trisphosphate receptor type 2 isoform X1 [K04959]
* ADCY8 (107497689): adenylate cyclase type 8 isoform X1 [K08048; EC 4.6.1.1]
* MAPK1 (107497830): mitogen-activated protein kinase 1 [K04371; EC 2.7.11.24]
* SLC17A8 (107497930): vesicular glutamate transporter 3 [K12302]
* SLC1A7 (107497956): excitatory amino acid transporter 5 [K05618]
* ADCY4 (107498014): adenylate cyclase type 4 isoform X7 [K08044; EC 4.6.1.1]
* GNG2 (107498117): guanine nucleotide-binding protein G(I)/G(S)/G(O) subunit gamma-2 [K07826]
* ADCY3 (107498506): adenylate cyclase type 3 isoform X2 [K08043; EC 4.6.1.1]
* GRIN2D (107498864): glutamate receptor ionotropic, NMDA 2D [K05212]
* SLC17A7 (107498877): vesicular glutamate transporter 1 [K12302]
* SLC1A2 (107499243): excitatory amino acid transporter 2 isoform X1 [K05613]
* GRIN3A (107499583): glutamate receptor ionotropic, NMDA 3A isoform X1 [K05213]
* PPP3R2 (107499586): calcineurin subunit B type 2 [K06268]
* GNAO1 (107499654): guanine nucleotide-binding protein G(o) subunit alpha isoform X2 [K04534]
* GRK3 (107499745): beta-adrenergic receptor kinase 2 isoform X1 [K00910; EC 2.7.11.15]
* GRIK2 (107499921): glutamate receptor ionotropic, kainate 2 isoform X1 [K05202]
* GNB2 (107500009): guanine nucleotide-binding protein G(I)/G(S)/G(T) subunit beta-2 [K04537]
* GNAS (107500067): guanine nucleotide-binding protein G(s) subunit alpha isoform X1 [K04632]
* 107500068: neuroendocrine secretory protein 55-like [K04632]
* GRM8 (107500220): metabotropic glutamate receptor 8 isoform X1 [K04610]
* SHANK3 (107500247): SH3 and multiple ankyrin repeat domains protein 3 isoform X1 [K15009]
* SHANK1 (107500365): SH3 and multiple ankyrin repeat domains protein 1 isoform X1 [K15009]
* CACNA1C (107500540): voltage-dependent L-type calcium channel subunit alpha-1C isoform X1 [K04850]
* TRPC1 (107500840): short transient receptor potential channel 1 isoform X1 [K04964]
* GRIN3B (107500897): glutamate receptor ionotropic, NMDA 3B isoform X2 [K05214]
* GNG3 (107501581): guanine nucleotide-binding protein G(I)/G(S)/G(O) subunit gamma-3 [K04540]
* GRIK5 (107502590): glutamate receptor ionotropic, kainate 5 isoform X1 [K05205]
* GNG10 (107502631): guanine nucleotide-binding protein G(I)/G(S)/G(O) subunit gamma-10 [K04545]
* ADCY2 (107502700): adenylate cyclase type 2 [K08042; EC 4.6.1.1]
* PRKCG (107503061): protein kinase C gamma type isoform X2 [K19663; EC 2.7.11.13]
* GRIN1 (107503090): glutamate receptor ionotropic, NMDA 1 isoform X1 [K05208]
* HOMER3 (107503751): homer protein homolog 3 isoform X1 [K15010]
* GRK2 (107503771): beta-adrenergic receptor kinase 1 isoform X1 [K00910; EC 2.7.11.15]
* GRIN2C (107503801): glutamate receptor ionotropic, NMDA 2C isoform X1 [K05211]
* SHANK2 (107503920): SH3 and multiple ankyrin repeat domains protein 2 isoform X1 [K15009]
* ITPR1 (107504134): inositol 1,4,5-trisphosphate receptor type 1 isoform X1 [K04958]
* GRM2 (107504180): metabotropic glutamate receptor 2 isoform X1 [K04605]
* GRM7 (107505037): metabotropic glutamate receptor 7 isoform X1 [K04609]
* HOMER2 (107505333): homer protein homolog 2 [K15010]
* GRIA3 (107505766): glutamate receptor 3 isoform X3 [K05199]
* GNG13 (107506102): guanine nucleotide-binding protein G(I)/G(S)/G(O) subunit gamma-13 isoform X1 [K04547]
* PLCB1 (107506114): 1-phosphatidylinositol 4,5-bisphosphate phosphodiesterase beta-1 isoform X1 [K05858; EC 3.1.4.11]
* PPP3R1 (107506933): calcineurin subunit B type 1 [K06268]
* GRM6 (107506995): metabotropic glutamate receptor 6 [K04608]
* SLC1A1 (107507287): excitatory amino acid transporter 3 [K05612]
* SLC17A6 (107507389): vesicular glutamate transporter 2 [K12302]
* GRIA2 (107507556): glutamate receptor 2 isoform X1 [K05198]
* GRIN2B (107508606): glutamate receptor ionotropic, NMDA 2B [K05210]
* PPP3CC (107509227): serine/threonine-protein phosphatase 2B catalytic subunit gamma isoform isoform X1 [K04348; EC 3.1.3.16]
* PLD2 (107509491): phospholipase D2 isoform X2 [K01115; EC 3.1.4.4]
* DLG4 (107509512): disks large homolog 4 isoform X1 [K11828]
* LZTS3 (107509630): leucine zipper putative tumor suppressor 3 [K26472]
* SLC1A3 (107509715): excitatory amino acid transporter 1 [K05614]
* PRKCA (107510307): protein kinase C alpha type isoform X1 [K02677; EC 2.7.11.13]
* GNB1 (107510694): guanine nucleotide-binding protein G(I)/G(S)/G(T) subunit beta-1 [K04536]
* PLA2G4E (107510914): cytosolic phospholipase A2 epsilon [K16342; EC 3.1.1.4]
* PLA2G4B (107510922): cytosolic phospholipase A2 beta isoform X4 [K16342; EC 3.1.1.4]
* PLA2G4F (107510924): cytosolic phospholipase A2 zeta isoform X2 [K16342; EC 3.1.1.4]
* PLA2G4D (107510925): cytosolic phospholipase A2 delta [K16342; EC 3.1.1.4]
* GLUL (107511281): glutamine synthetase [K01915; EC 6.3.1.2]
* GNG5 (107511584): guanine nucleotide-binding protein G(I)/G(S)/G(O) subunit gamma-5 [K04542]
* PRKACB (107511590): cAMP-dependent protein kinase catalytic subunit beta isoform X1 [K04345; EC 2.7.11.11]
* GRM4 (107511933): metabotropic glutamate receptor 4 isoform X1 [K04607]
* ITPR3 (107511965): inositol 1,4,5-trisphosphate receptor type 3 isoform X1 [K04960]
* GRIK3 (107512066): glutamate receptor ionotropic, kainate 3 isoform X1 [K05203]
* NCDN (107512094): neurochondrin isoform X1 [K27819]
* ADCY7 (107512248): adenylate cyclase type 7 isoform X1 [K08047; EC 4.6.1.1]
* ADCY1 (107512406): adenylate cyclase type 1 isoform X1 [K08041; EC 4.6.1.1]
* GRM3 (107512461): metabotropic glutamate receptor 3 [K04606]
* SLC38A3 (107513375): sodium-coupled neutral amino acid transporter 3 [K13576]
* GNAI2 (107513376): guanine nucleotide-binding protein G(i) subunit alpha-2 [K04630]
* ADCY6 (107514224): adenylate cyclase type 6 isoform X1 [K08046; EC 4.6.1.1]
* GRIK1 (107514425): glutamate receptor ionotropic, kainate 1 isoform X1 [K05201]
* PLCB2 (107514464): 1-phosphatidylinositol 4,5-bisphosphate phosphodiesterase beta-2 isoform X1 [K05858; EC 3.1.4.11]
* GRIN2A (107514651): glutamate receptor ionotropic, NMDA 2A isoform X1 [K05209]
* GRM5 (107514938): metabotropic glutamate receptor 5 isoform X1 [K04604]
* MAPK3 (107515836): mitogen-activated protein kinase 3 isoform X1 [K04371; EC 2.7.11.24]
* PLD1 (107515926): phospholipase D1 isoform X1 [K01115; EC 3.1.4.4]
* GNG8 (107516040): guanine nucleotide-binding protein G(I)/G(S)/G(O) subunit gamma-8 [K04544]
* PRKCB (107516091): protein kinase C beta type isoform X1 [K19662; EC 2.7.11.13]
* GNAI3 (107516134): guanine nucleotide-binding protein G(i) subunit alpha [K04630]
* CACNA1D (107516535): voltage-dependent L-type calcium channel subunit alpha-1D isoform X12 [K04851]
* PPP3CB (107516843): serine/threonine-protein phosphatase 2B catalytic subunit beta isoform isoform X1 [K04348; EC 3.1.3.16]
* DLGAP1 (107516896): disks large-associated protein 1 isoform X5 [K15008]
* GNAQ (107517194): guanine nucleotide-binding protein G(q) subunit alpha [K04634]
* SLC1A6 (107517270): excitatory amino acid transporter 4 [K05617]
* GNGT2 (107517574): guanine nucleotide-binding protein G(I)/G(S)/G(O) subunit gamma-T2 [K04549]
* PPP3CA (107517885): serine/threonine-protein phosphatase 2B catalytic subunit alpha isoform isoform X3 [K04348; EC 3.1.3.16]
* ADCY5 (107518038): adenylate cyclase type 5 isoform X1 [K08045; EC 4.6.1.1]
* GNAI1 (107518173): guanine nucleotide-binding protein G(i) subunit alpha-1 [K04630]
* GRIA4 (107518223): glutamate receptor 4 isoform X1 [K05200]
* GNB4 (107518411): guanine nucleotide-binding protein subunit beta-4 [K04538]
* GRM1 (107518526): metabotropic glutamate receptor 1 isoform X1 [K04603]
* GNGT1 (107518812): guanine nucleotide-binding protein G(T) subunit gamma-T1 [K04548]
* GNG11 (107518824): guanine nucleotide-binding protein G(I)/G(S)/G(O) subunit gamma-11 [K04546]
* GRIK4 (107519044): glutamate receptor ionotropic, kainate 4 isoform X8 [K05204]
* GLS (107519185): glutaminase kidney isoform, mitochondrial isoform X1 [K01425; EC 3.5.1.2]
* CACNA1A (107519399): voltage-dependent P/Q-type calcium channel subunit alpha-1A isoform X1 [K04344]
* GNG14 (107519408): putative guanine nucleotide-binding protein G(I)/G(S)/G(O) subunit gamma-14 [K04347]
* PRKACA (107519437): cAMP-dependent protein kinase catalytic subunit alpha [K04345; EC 2.7.11.11]
* GNB5 (107519728): guanine nucleotide-binding protein subunit beta-5 isoform X1 [K04539]
* GNB3 (107519797): guanine nucleotide-binding protein G(I)/G(S)/G(T) subunit beta-3 [K07825]
* PLCB4 (107519930): 1-phosphatidylinositol 4,5-bisphosphate phosphodiesterase beta-4 isoform X1 [K05858; EC 3.1.4.11]
* GNG4 (107520069): guanine nucleotide-binding protein G(I)/G(S)/G(O) subunit gamma-4 [K04541]
* GNG7 (107520101): guanine nucleotide-binding protein G(I)/G(S)/G(O) subunit gamma-7 [K04543]
* GNG12 (107520565): guanine nucleotide-binding protein G(I)/G(S)/G(O) subunit gamma-12 [K04347]
* KCNJ3 (107521176): G protein-activated inward rectifier potassium channel 1 isoform X1 [K04997]
* GLS2 (107521222): glutaminase liver isoform, mitochondrial isoform X1 [K01425; EC 3.5.1.2]
* SLC38A2 (107521325): sodium-coupled neutral amino acid transporter 2 isoform X1 [K14207]
* SLC38A1 (107521329): sodium-coupled neutral amino acid transporter 1 isoform X1 [K14990]
* PLA2G4A (107521615): cytosolic phospholipase A2 [K16342; EC 3.1.1.4]
* ADCY9 (107521680): adenylate cyclase type 9 [K08049; EC 4.6.1.1]
* GRIA1 (107521882): glutamate receptor 1 isoform X2 [K05197]

[Compounds on the reference map, across all species]
L-Glutamate; L-Glutamine; Calcium cation; Diacylglycerol; Potassium cation; 3',5'-Cyclic AMP; D-myo-Inositol 1,4,5-trisphosphate; Sodium cation

[Related pathways]
* Citrate cycle (TCA cycle); Calcium signaling pathway; Long-term potentiation; Synaptic vesicle cycle; Long-term depression
